# MicroRNAs in cancer - Ochotona curzoniae (black-lipped pika)
KEGG pathway ocz05206
Organism: Ochotona curzoniae (black-lipped pika) (Eukaryotes > Animals > Mammals > Lagomorpha)
The steps and any description are KEGG's general ones. This genome's genes are matched to them by orthology.
Class: Human Diseases > Cancer: overview

MicroRNA (miRNA) is a cluster of small non-encoding RNA molecules of 21 - 23 nucleotides in length, which controls gene expression post-transcriptionally either via the degradation of target mRNAs or the inhibition of protein translation. Using high-throughput profiling, dysregulation of miRNAs has been widely observed in different stages of cancer. The upregulation (overexpression) of specific miRNAs could lead to the repression of tumor suppressor gene expression, and conversely the downregulation of specific miRNAs could result in an increase of oncogene expression; both these situations induce subsequent malignant effects on cell proliferation, differentiation, and apoptosis that lead to tumor growth and progress. The miRNA signatures of cancer observed in various studies differ significantly. These inconsistencies occur due to the differences in the study populations and methodologies used. This pathway map shows the summarized results from various studies in 9 cancers, each of which is presented in a review article.

[Genes]
- HMOX1 (121159831): heme oxygenase 1 [K00510; EC 1.14.14.18]
- DNMT1 (121160457): DNA (cytosine-5)-methyltransferase 1 [K00558; EC 2.1.1.37]
- PIK3CD (121161475): phosphatidylinositol 4,5-bisphosphate 3-kinase catalytic subunit delta isoform isoform X1 [K00922; EC 2.7.1.153]
- PIK3CA (121171187): phosphatidylinositol 4,5-bisphosphate 3-kinase catalytic subunit alpha isoform isoform X1 [K00922; EC 2.7.1.153]
- PIK3CB (121172364): phosphatidylinositol 4,5-bisphosphate 3-kinase catalytic subunit beta isoform [K00922; EC 2.7.1.153]
- PTEN (121153318): phosphatidylinositol-3,4,5-trisphosphate 3-phosphatase and dual-specificity protein phosphatase PTEN [K01110; EC 3.1.3.16, 3.1.3.48, 3.1.3.67]
- PLCG1 (121157332): (RefSeq) 1-phosphatidylinositol 4,5-bisphosphate phosphodiesterase gamma-1 isoform X1 [K01116; EC 3.1.4.11]
- PLAU (121153421): urokinase plasminogen activator [K01348; EC 3.4.21.73]
- GLS (121150736): glutaminase [K01425; EC 3.5.1.2]
- GLS2 (121158663): glutaminase [K01425; EC 3.5.1.2]
- APC (121151670): adenomatosis polyposis coli protein [K02085]
- APC2 (121163212): adenomatosis polyposis coli protein [K02085]
- CDK6 (121145659): cyclin-dependent kinase 6 [K02091; EC 2.7.11.22]
- BCL2 (121159714): apoptosis regulator Bcl-2 isoform X1 [K02161]
- CASP3 (121146714): caspase 3 [K02187; EC 3.4.22.56]
- FZD3 (121146520): frizzled 3 [K02329]
- MCL1 (121168850): induced myeloid leukemia cell differentiation protein Mcl-1 isoform X1 [K02539]
- NFKB1 (121146973): nuclear factor NF-kappa-B p105 subunit [K02580]
- NOTCH1 (121172421): Notch 1 [K02599]
- 121154758: phosphatidylinositol 3-kinase regulatory subunit gamma isoform X1 [K02649]
- PIK3R1 (121155633): phosphatidylinositol 3-kinase regulatory subunit alpha isoform X1 [K02649]
- PIK3R2 (121163290): phosphatidylinositol 3-kinase regulatory subunit beta [K02649]
- PRKCA (121162506): (RefSeq) protein kinase C alpha type isoform X1 [K02677; EC 2.7.11.13]
- HRAS (121150013): GTPase HRas isoform X1 [K02833]
- SOS2 (121149186): son of sevenless homolog 2 isoform X1 [K03099]
- SOS1 (121164831): son of sevenless homolog 1 isoform X1 [K03099]
- PDGFA (121162743): platelet-derived growth factor subunit A isoform X1 [K04359]
- EGFR (121145630): epidermal growth factor receptor isoform X1 [K04361; EC 2.7.10.1]
- PDGFRA (121147270): platelet-derived growth factor receptor alpha [K04363; EC 2.7.10.1]
- GRB2 (121162574): growth factor receptor-bound protein 2 [K04364]
- RAF1 (121166118): RAF proto-oncogene serine/threonine-protein kinase isoform X1 [K04366; EC 2.7.11.1]
- MAP2K1 (121149359): mitogen-activated protein kinase kinase 1 [K04368; EC 2.7.12.2]
- MAP2K2 (121163235): mitogen-activated protein kinase kinase 2 [K04369; EC 2.7.12.2]
- MAPK3 (121151568): (RefSeq) mitogen-activated protein kinase 3 [K04371; EC 2.7.11.24]
- MAPK1 (121171962): (RefSeq) mitogen-activated protein kinase 1 isoform X1 [K04371; EC 2.7.11.24]
- MYC (121155864): myc proto-oncogene protein isoform X1 [K04377]
- STMN1 (121156056): stathmin 1 [K04381]
- CRK (121170504): C-crk adapter molecule crk [K04438]
- CRKL (121171777): C-crk adapter molecule crk [K04438]
- TP53 (121169772): tumor protein p53 [K04451]
- MAPK7 (121170450): mitogen-activated protein kinase 7 [K04464; EC 2.7.11.24]
- CREBBP (121151715): E1A/CREB-binding protein [K04498; EC 2.3.1.48]
- EP300 (121160642): histone acetyltransferase p300 isoform X1 [K04498; EC 2.3.1.48]
- 121167857: E1A/CREB-binding protein [K04498; EC 2.3.1.48]
- CCND1 (121150074): G1/S-specific cyclin-D1 isoform X1 [K04503]
- 121150479: transforming protein RhoA-like isoform X1 [K04513]
- RHOA (121165704): (RefSeq) transforming protein RhoA isoform X1 [K04513]
- ROCK1 (121152130): Rho-associated protein kinase 1 [K04514; EC 2.7.11.39]
- BMPR2 (121159409): bone morphogenetic protein receptor type-2 [K04671; EC 2.7.11.30]
- 121168118: bone morphogenetic protein receptor type-2 [K04671; EC 2.7.11.30]
- 121166575: signal transducer and activator of transcription 3 [K04692]
- 121170050: signal transducer and activator of transcription 3 [K04692]
- SOCS1 (121152036): suppressor of cytokine signaling 1 [K04694]
- PIM1 (121158537): serine/threonine-protein kinase pim-1 [K04702; EC 2.7.11.1]
- ATM (121154090): serine-protein kinase ATM [K04728; EC 2.7.11.1]
- ERBB2 (121170096): (RefSeq) receptor tyrosine-protein kinase erbB-2 isoform X1 [K05083; EC 2.7.10.1]
- ERBB3 (121158875): receptor tyrosine-protein kinase erbB-3 [K05084; EC 2.7.10.1]
- PDGFRB (121154145): platelet-derived growth factor receptor beta isoform X1 [K05089; EC 2.7.10.1]
- FGFR3 (121146833): (RefSeq) fibroblast growth factor receptor 3 isoform X1 [K05094; EC 2.7.10.1]
- MET (121170862): proto-oncogene tyrosine-protein kinase Met [K05099; EC 2.7.10.1]
- VEGFA (121158383): vascular endothelial growth factor A [K05448]
- 121158611: vascular endothelial growth factor A [K05448]
- EFNA5 (121160357): ephrin-A [K05462]
- EFNA2 (121163078): ephrin-A [K05462]
- EFNA4 (121168486): ephrin-A [K05462]
- EFNA3 (121168608): ephrin-A [K05462]
- EFNA1 (121168655): ephrin-A [K05462]
- ABCB1 (121145765): (RefSeq) ATP-dependent translocase ABCB1 [K05658; EC 7.6.2.2]
- ABCC1 (121151640): ATP-binding cassette, subfamily C (CFTR/MRP), member 1 [K05665; EC 7.6.2.3]
- RDX (121154097): (RefSeq) radixin isoform X1 [K05762]
- PLCG2 (121157882): (RefSeq) 1-phosphatidylinositol 4,5-bisphosphate phosphodiesterase gamma-2 isoform X1 [K05859; EC 3.1.4.11]
- CDC25B (121157037): M-phase inducer phosphatase 2 [K05866; EC 3.1.3.48]
- CDC25C (121152252): M-phase inducer phosphatase 3 [K05867; EC 3.1.3.48]
- HDAC1 (121152200): histone deacetylase 1/2 [K06067; EC 3.5.1.98]
- HDAC2 (121156347): histone deacetylase 1/2 [K06067; EC 3.5.1.98]
- TNC (121144694): tenascin [K06252]
- TNN (121159227): tenascin [K06252]
- TNR (121159256): tenascin [K06252]
- TNXB (121161777): tenascin [K06252]
- CD44 (121156420): (RefSeq) CD44 antigen isoform X1 [K06256]
- SHC1 (121168405): SHC-transforming protein 1 [K06279]
- ITGA5 (121156392): (RefSeq) integrin alpha-5 isoform X1 [K06484]
- ITGB3 (121162353): (RefSeq) integrin beta-3 isoform X1 [K06493]
- ABL1 (121172407): abelson tyrosine-protein kinase 1 [K06619; EC 2.7.10.2]
- E2F3 (121147827): transcription factor E2F3 [K06620]
- 121144792: cyclin-dependent kinase inhibitor 2A [K06621]
- CDKN1B (121147292): cyclin-dependent kinase inhibitor 1B [K06624]
- 121166853: cyclin-dependent kinase inhibitor 1B [K06624]
- CDKN1A (121158527): cyclin-dependent kinase inhibitor 1 [K06625]
- CCNE2 (121151291): G1/S-specific cyclin-E1 [K06626]
- CCNE1 (121153749): G1/S-specific cyclin-E1 [K06626]
- MDM2 (121157644): (RefSeq) E3 ubiquitin-protein ligase Mdm2 isoform X1 [K06643; EC 2.3.2.27]
- CDC25A (121165669): M-phase inducer phosphatase 1 [K06645; EC 3.1.3.48]
- IRS2 (121163580): insulin receptor substrate 2 [K07187]
- MTOR (121161492): serine/threonine-protein kinase mTOR [K07203; EC 2.7.11.1]
- RPTOR (121162636): (RefSeq) regulatory-associated protein of mTOR isoform X1 [K07204]
- IKBKB (121165528): inhibitor of nuclear factor kappa-B kinase subunit beta [K07209; EC 2.7.11.10]
- 121165290: cytochrome P450 family 1 subfamily B1 [K07410; EC 1.14.14.1]
- 121157058: vitamin D3 24-hydroxylase [K07436; EC 1.14.15.16]
- VIM (121148160): (RefSeq) vimentin [K07606]
- KRAS (121161136): (RefSeq) GTPase KRas isoform X1 [K07827]
- NRAS (121168598): (RefSeq) GTPase NRas [K07828]
- MMP16 (121166163): matrix metalloproteinase-16 (membrane-inserted) [K07996; EC 3.4.24.-]
- EZR (121146063): (RefSeq) ezrin [K08007]
- DDIT4 (121153396): DNA-damage-inducible transcript 4 [K08270]
- ST14 (121164517): suppressor of tumorigenicity protein 14 [K08670; EC 3.4.21.109]
- HMGA2 (121157866): high mobility group AT-hook protein 2 [K09283]
- ZEB1 (121161602): zinc finger homeobox protein 1 [K09299]
- E2F2 (121156023): transcription factor E2F2 [K09389]
- RASSF1 (121165727): Ras association domain-containing protein 1 [K09850]
- MDM4 (121159973): protein Mdm4 [K10127]
- SERPINB5 (121159578): serpin B5 [K10139]
- CCNG1 (121159537): cyclin G1 [K10145]
- TP63 (121171238): tumor protein p63 [K10149]
- CCND2 (121155435): G1/S-specific cyclin-D2 [K10151]
- TPM1 (121149458): (RefSeq) tropomyosin alpha-1 chain isoform X1 [K10373]
- UBE2I (121151795): SUMO-conjugating enzyme UBC9 [K10577]
- HDAC4 (121151142): histone deacetylase 4/5 [K11406; EC 3.5.1.98]
- HDAC5 (121162296): histone deacetylase 4/5 [K11406; EC 3.5.1.98]
- 121166621: histone deacetylase 4/5 [K11406; EC 3.5.1.98]
- 121166786: [histone H3]-lysine27 N-trimethyltransferase EZH2 [K11430; EC 2.1.1.356]
- EZH2 (121170814): [histone H3]-lysine27 N-trimethyltransferase EZH2 [K11430; EC 2.1.1.356]
- BMI1 (121147962): polycomb group RING finger protein 4 [K11459]
- DICER1 (121152877): endoribonuclease Dicer [K11592; EC 3.1.26.-]
- PTGS2 (121159914): prostaglandin-endoperoxide synthase 2 [K11987; EC 1.14.99.1]
- TRIM71 (121146096): (RefSeq) E3 ubiquitin-protein ligase TRIM71 [K12035; EC 2.3.2.27]
- MARCKS (121156346): myristoylated alanine-rich C-kinase substrate [K12561]
- HNRNPK (121145083): heterogeneous nuclear ribonucleoprotein K [K12886]
- 121156618: heterogeneous nuclear ribonucleoprotein K [K12886]
- TGFB2 (121159879): transforming growth factor beta-2 [K13376]
- SLC7A1 (121156240): solute carrier family 7 (cationic amino acid transporter), member 1 [K13863]
- BAK1 (121158492): Bcl-2 homologous antagonist/killer [K14021]
- SLC45A3 (121159981): solute carrier family 45, member 3 [K15379]
- IRS1 (121158188): insulin receptor substrate 1 [K16172]
- BCL2L11 (121165067): Bcl-2-like protein 11 [K16341]
- THBS1 (121148469): (RefSeq) thrombospondin-1 [K16857]
- TIMP3 (121159745): metalloproteinase inhibitor 3 [K16866]
- SPRY2 (121163622): protein sprouty homolog 2 [K17383]
- PDGFB (121160477): platelet-derived growth factor subunit B [K17386]
- KIF23 (121148984): (RefSeq) kinesin-like protein KIF23 isoform X1 [K17387]
- DNMT3A (121164727): DNA (cytosine-5)-methyltransferase 3 [K17398; EC 2.1.1.37]
- ZFPM2 (121155922): zinc finger protein ZFPM2 [K17442]
- SHC4 (121148955): SHC-transforming protein 4 [K17449]
- E2F1 (121157404): transcription factor E2F1 [K17454]
- RECK (121144656): reversion-inducing-cysteine-rich protein with kazal motifs [K17461]
- PRKCE (121164860): novel protein kinase C epsilon type [K18050; EC 2.7.11.13]
- PRKCB (121151603): classical protein kinase C beta type [K19662; EC 2.7.11.13]
- PRKCG (121154931): classical protein kinase C gamma type [K19663; EC 2.7.11.13]
- NOTCH2 (121168660): Notch 2 [K20994]
- NOTCH3 (121163140): Notch 3 [K20995]
- NOTCH4 (121161801): Notch 4 [K20996]
- FSCN1 (121162729): (RefSeq) fascin [K23551]
- ZEB2 (121150583): zinc finger homeobox protein 2 [K23560]
